L-methionine biosynthesis via de novo pathway in Palleronia caenipelagi

Class: Amino-acid biosynthesis. Proteins placed by automatic annotation (unreviewed entries).

Sub-pathway: L-homocysteine from O-succinyl-L-homoserine
Step 1 of 1. Genes: metZ (FEV53_08230, A0A547Q5S5)
  O-succinyl-L-homoserine + hydrogen sulfide = L-homocysteine + succinate [RHEA:27826]

Sub-pathway: L-homoserine from L-aspartate
Step 1 of 3: aspartate kinase (EC 2.7.2.4). Genes: FEV53_02420 (A0A547Q9L5)
  L-aspartate + ATP = 4-phospho-L-aspartate + ADP [RHEA:23776]
Step 2 of 3: aspartate-semialdehyde dehydrogenase (EC 1.2.1.11). Genes: asd (FEV53_05520, A0A547Q7G5)
  L-aspartate 4-semialdehyde + phosphate + NADP(+) = 4-phospho-L-aspartate + NADPH + H(+) [RHEA:24284]

Sub-pathway: O-acetyl-L-homoserine from L-homoserine
Step 1 of 1: homoserine O-acetyltransferase (EC 2.3.1.31). Genes: metAA (FEV53_10960, A0A547PXX4)
  L-homoserine + acetyl-CoA = O-acetyl-L-homoserine + CoA [RHEA:13701]

Not placed at a step:
Other members. Genes: FEV53_09045 (A0A547Q310)
